Thiamine diphosphate biosynthesis in Gammaproteobacteria bacterium LSUCC0057

Class: Cofactor biosynthesis. Proteins placed by automatic annotation (unreviewed entries).

Sub-pathway: thiamine diphosphate from thiamine phosphate
Step 1 of 1: thiamine-phosphate kinase (EC 2.7.4.16). Genes: thiL (E3W66_05965, A0A4Y8UG48)
  thiamine phosphate + ATP = thiamine diphosphate + ADP [RHEA:15913]
